panAsp_v2 (panAsp-GEM): Galactose/Galactitol metabolism
Organism: Aspergillus oryzae
15 reactions and 26 genes.

1. Phosphoglucomutase, EC 5.4.2.2
   alpha-D-glucose 6-phosphate ⇌ alpha-D-glucose 1-phosphate  (cytoplasm)
   Genes: AO090001000101;AO090001000100 or AO090003000746 or AO090011000487

2. UDP glucose pyrophosphorylase, EC 2.7.7.9
   alpha-D-glucose 1-phosphate + UTP ⇌ diphosphate + UDP-glucose  (cytoplasm)
   Genes: AO090038000558

3. UDP-glucose 4-epimerase, EC 5.1.3.2
   UDP-D-galactose ⇌ UDP-glucose  (cytoplasm)
   Genes: AO090010000463 or AO090003001495;AO090003001494 or AO090005001490

4. UTP-galactose-1-phosphate uridylyltransferase, EC 2.7.7.12
   alpha-D-galactose 1-phosphate + UDP-glucose ⇌ alpha-D-glucose 1-phosphate + UDP-D-galactose  (cytoplasm)
   Genes: AO090026000490

5. UTP-galactose-1-phosphate uridylyltransferase, EC 2.7.7.10
   alpha-D-galactose 1-phosphate + UTP ⇌ diphosphate + UDP-D-galactose  (cytoplasm)
   Genes: AO090026000490

6. Alpha-galactosidase, EC 3.2.1.22
   H2O + melibiose → D-galactose + alpha-D-glucose  (cytoplasm)
   Genes: AO090011000063;AO090011000064 or AO090010000684

7. Aldehyde reductase, EC 1.1.1.21
   D-galactose + NADPH ⇌ galactitol + NADP(+)  (cytoplasm)
   Genes: AO090023000264 or AO090012000869 or AO090023000394 or AO090020000625;AO090020000623;AO090020000624;AO090026000643

8. Galactokinase, EC 2.7.1.6
   ATP + D-galactose → ADP + alpha-D-galactose 1-phosphate  (cytoplasm)
   Genes: AO090003000570

9. Galactose oxidase, EC 1.1.3.9
   D-galactose + oxygen → D-galactonate + hydrogen peroxide  (cytoplasm)
   Genes: AO090011000020 or AO090308000021

10. Beta-fructofuranosidase, EC 3.2.1.26
   H2O + sucrose → D-fructose + alpha-D-glucose  (extracellular)
   Genes: AO090701000400;AO090701000399 or cluster_1800 or cluster_3055

11. Beta-fructofuranosidase, EC 3.2.1.26
   H2O + raffinose → D-fructose + melibiose  (extracellular)
   Genes: AO090701000400;AO090701000399

12. Alpha-galactosidase, EC 3.2.1.22
   H2O + melibiose → D-galactose + alpha-D-glucose  (extracellular)
   Genes: AO090023000151 or AO090003001305 or AO090005000217

13. Tagatose kinase, EC 2.7.1.101
   ATP + tagatose ⇌ ADP + tagatose 6-phosphate  (cytoplasm)

14. Phosphofructokinase, EC 2.7.1.11
   ATP + tagatose 6-phosphate ⇌ ADP + D-tagatofuranose 1,6-bisphosphate  (cytoplasm)
   Genes: AO090003001390;AO090010000444

15. Tagatose-bisphosphate aldolase, EC 4.1.2.40
   D-tagatofuranose 1,6-bisphosphate ⇌ D-glyceraldehyde 3-phosphate + glycerone phosphate  (cytoplasm)
   Genes: AO090001000119;AO090001000121;AO090001000120;AO090701000462;AO090009000065 or AO090009000324

Genes: AO090023000264, AO090012000869, AO090023000394, AO090020000625;AO090020000623;AO090020000624;AO090026000643, AO090003000570, AO090026000490, AO090010000463, AO090003001495;AO090003001494, AO090005001490, AO090038000558, AO090001000101;AO090001000100, AO090003000746, AO090011000487, AO090011000063;AO090011000064, AO090010000684, AO090023000151, AO090003001305, AO090005000217, AO090701000400;AO090701000399, cluster_1800, cluster_3055, AO090011000020, AO090308000021, AO090001000119;AO090001000121;AO090001000120;AO090701000462;AO090009000065, AO090009000324, AO090003001390;AO090010000444